Proline degradation in Candidatus Thioglobus autotrophicus

Genome GCF_001293165.1 (Gammaproteobacteria); 1 of 2 orthologous groups present.

- AdhE, Succinate-semialdehyde dehydrogenase (COG1012; EC 1.2.1.16): SP60_RS01430 (WP_053950943.1, 506 aa), SP60_RS07000 (WP_053951945.1, 459 aa)
Not found in this genome: PutA (COG0506)
